Pathway: Biotin metabolism - Acetobacter ghanensis
KEGG pathway aghn00780
Organism: Acetobacter ghanensis (Prokaryotes > Bacteria > Alphaproteobacteria > Acetobacter)
Derived from the reference map by orthology, which does not show that the pathway is active here.
Only part of this genome's gene assignments is listed here.
Class: Metabolism > Metabolism of cofactors and vitamins

Reactions
  Malonyl-[acp] methyl ester => 3-Ketoglutaryl-[acp] methyl ester. Malonyl-[acp] methyl ester + Malonyl-[acyl-carrier protein] <=> 3-Ketoglutaryl-[acp] methyl ester + CO2 + Acyl-carrier protein (R10115, EC 2.3.1.179). Catalysed by 3-oxoacyl-[acyl-carrier-protein] synthase II: fabF (AGA_1656).
  Glutaryl-[acp] methyl ester => 3-Ketopimeloyl-[acp] methyl ester. Glutaryl-[acp] methyl ester + Malonyl-[acyl-carrier protein] <=> 3-Ketopimeloyl-[acp] methyl ester + CO2 + Acyl-carrier protein (R10119, EC 2.3.1.179). Catalysed by 3-oxoacyl-[acyl-carrier-protein] synthase II: fabF.
